Organism: Corynebacterium uterequi. Proteins placed by automatic annotation (unreviewed entries).

Other members. Genes: CUTER_06595 (A0A0G3HHA3)

Pathway: phospholipid metabolism (lipid metabolism) in Corynebacterium uterequi.
